methyl ketone biosynthesis (engineered) in Paragemmobacter aquarius
Subsystem of Gemmobacter-aquarius (paromita98/RECONSTRUCTION-OF-GENOME-SCALE-METABOLIC-MODEL), a genome-scale metabolic model of Paragemmobacter aquarius. It holds 46 reactions and 2 genes.

- NAD + (S)-3-Hydroxybutyryl-CoA <-> H+ + NADH + Acetoacetyl-CoA in the cytosol. (S)-3-Hydroxybutanoyl-CoA:NAD+ oxidoreductase (EC 1.1.1.35), encoded by NZ_CP028918_1_3273665_3275830.
- 3-Hydroxypropanoyl-CoA <-> H2O + Acrylyl-CoA in the cytosol. 3-Hydroxypropionyl-CoA hydro-lyase (EC 4.2.1.17), encoded by NZ_CP028918_1_3273665_3275830.
- 3-Hydroxyisovaleryl-CoA <-> H2O + H+ + Dimethylacryloyl-CoA in the cytosol. 3-Hydroxyisopentyl-CoA hydro-lyase (EC 4.2.1.17), encoded by NZ_CP028918_1_3273665_3275830.
- (S)-3-Hydroxydodecanoyl-CoA <-> H2O + (2E)-Dodecenoyl-CoA in the cytosol. (S)-3-Hydroxydodecanoyl-CoA hydro-lyase (EC 4.2.1.17), encoded by NZ_CP028918_1_3273665_3275830.
- 2-methyl-3-hydroxy-butyryl-CoA <-> H2O + Tiglyl-CoA in the cytosol. (2S,3S)-3-Hydroxy-2-methylbutanoyl-CoA hydro-liase (EC 4.2.1.17), encoded by NZ_CP028918_1_3273665_3275830.
- H2O + H+ + Tiglyl-CoA <-> 3-Hydroxy-2-methyl-butyryl-CoA in the cytosol. Enoyl-CoA-hydratase-1 (EC 4.2.1.17), encoded by NZ_CP028918_1_3273665_3275830.
- H2O + Methacrylyl-CoA <-> (S)-3-Hydroxyisobutyryl-CoA in the cytosol. (S)-3-Hydroxyisobutyryl-CoA hydro-lyase (EC 4.2.1.17), encoded by NZ_CP028918_1_3273665_3275830.
- NAD + (S)-3-Hydroxyhexadecanoyl-CoA <-> H+ + NADH + 3-Oxopalmitoyl-CoA in the cytosol. (S)-3-Hydroxyhexadecanoyl-CoA:NAD+ oxidoreductase (EC 1.1.1.35), encoded by NZ_CP028918_1_3273665_3275830.
- (S)-3-Hydroxyhexadecanoyl-CoA <-> H2O + (2E)-Hexadecenoyl-CoA in the cytosol. (S)-3-Hydroxyhexadecanoyl-CoA hydro-lyase (EC 4.2.1.17), encoded by NZ_CP028918_1_3273665_3275830.
- NAD + (S)-3-Hydroxydodecanoyl-CoA <-> H+ + NADH + 3-Oxododecanoyl-CoA in the cytosol. (S)-3-Hydroxydodecanoyl-CoA:NAD+ oxidoreductase (EC 1.1.1.35), encoded by NZ_CP028918_1_3273665_3275830.
- NAD + (S)-Hydroxydecanoyl-CoA <-> H+ + NADH + 3-Oxodecanoyl-CoA in the cytosol. (S)-Hydroxydecanoyl-CoA:NAD+ oxidoreductase (EC 1.1.1.35), encoded by NZ_CP028918_1_3273665_3275830.
- (S)-Hydroxydecanoyl-CoA <-> H2O + (2E)-Decenoyl-CoA in the cytosol. (S)-Hydroxydecanoyl-CoA hydro-lyase (EC 4.2.1.17), encoded by NZ_CP028918_1_3273665_3275830.
- NAD + (S)-Hydroxyoctanoyl-CoA <-> H+ + NADH + 3-Oxooctanoyl-CoA in the cytosol. (S)-Hydroxyoctanoyl-CoA:NAD+ oxidoreductase (EC 1.1.1.35), encoded by NZ_CP028918_1_3273665_3275830.
- (S)-Hydroxyoctanoyl-CoA <-> H2O + (2E)-Octenoyl-CoA in the cytosol. (S)-Hydroxyoctanoyl-CoA hydro-lyase (EC 4.2.1.17), encoded by NZ_CP028918_1_3273665_3275830.
- NAD + (S)-Hydroxyhexanoyl-CoA <-> H+ + NADH + 3-Oxohexanoyl-CoA in the cytosol. (S)-Hydroxyhexanoyl-CoA:NAD+ oxidoreductase (EC 1.1.1.35), encoded by NZ_CP028918_1_3273665_3275830.
- (S)-Hydroxyhexanoyl-CoA <-> H2O + (2E)-Hexenoyl-CoA in the cytosol. (S)-Hydroxyhexanoyl-CoA hydro-lyase (EC 4.2.1.17), encoded by NZ_CP028918_1_3273665_3275830.
- NAD + 3alpha,7alpha,24-Trihydroxy-5beta-cholestanoyl-CoA <-> H+ + NADH + 3alpha,7alpha-Dihydroxy-5beta-24-oxocholestanoyl-CoA in the cytosol. 3alpha,7alpha,24-trihydroxy-5beta-cholestanoyl-CoA:NAD+ oxidoreductase (EC 1.1.1.35), encoded by NZ_CP028918_1_3273665_3275830.
- NAD + 3alpha,7alpha,12alpha,24-Tetrahydroxy-5beta-cholestanoyl-CoA <-> H+ + NADH + 3alpha,7alpha,12alpha-Trihydroxy-5beta-24-oxocholestanoyl-CoA in the cytosol. 3alpha,7alpha,12alpha,24-tetrahydroxy-5beta-cholestanoyl-CoA:NAD+ oxidoreductase (EC 1.1.1.35), encoded by NZ_CP028918_1_3273665_3275830.
- NAD + (24R,25R)-3alpha,7alpha,12alpha,24-Tetrahydroxy-5beta-cholestan-26- oyl-CoA <-> H+ + NADH + 3alpha,7alpha,12alpha-Trihydroxy-5beta-24-oxocholestanoyl-CoA in the cytosol. 3alpha,7alpha,12alpha,24-tetrahydroxy-5beta-cholestanoyl-CoA:NAD+ oxidoreductase (EC 1.1.1.35), encoded by NZ_CP028918_1_3273665_3275830.
- NAD + (Hydroxymethylphenyl)succinyl-CoA <-> H+ + NADH + Benzoylsuccinyl-CoA in the cytosol. (3S)-3-Hydroxyacyl-CoA:NAD+ oxidoreductase (EC 1.1.1.35), encoded by NZ_CP028918_1_3273665_3275830.
- H2O + cis-2-Methyl-5-isopropylhexa-2,5-dienoyl-CoA <-> 3-Hydroxy-2,6-dimethyl-5-methylene-heptanoyl-CoA in the cytosol. cis-2-Methyl-5-isopropylhexa-2,5-dienoyl-CoA hydro-lyase (EC 4.2.1.17), encoded by NZ_CP028918_1_3273665_3275830.
- H2O + trans-2-Methyl-5-isopropylhexa-2,5-dienoyl-CoA <-> 3-Hydroxy-2,6-dimethyl-5-methylene-heptanoyl-CoA in the cytosol. trans-2-Methyl-5-isopropylhexa-2,5-dienoyl-CoA hydro-lyase (EC 4.2.1.17), encoded by NZ_CP028918_1_3273665_3275830.
- H+ + NADH + 3-Oxoadipyl-CoA -> NAD + (3S)-3-Hydroxyadipyl-CoA in the cytosol. (S)-3-hydroxyacyl-CoA:NAD+ oxidoreductase (EC 1.1.1.35), encoded by NZ_CP028918_1_3273665_3275830.
- H2O + 5-Carboxy-2-pentenoyl-CoA <-> H+ + (3S)-3-Hydroxyadipyl-CoA in the cytosol. (3S)-3-hydroxyacyl-CoA hydro-lyase (EC 4.2.1.17), encoded by NZ_CP028918_1_3273665_3275830.
- NAD + (S)-3-Hydroxyacyl-CoA <-> H+ + NADH + 3-Oxoacyl-CoA in the cytosol. (3S)-3-Hydroxyacyl-CoA:NAD+ oxidoreductase (EC 1.1.1.35), encoded by NZ_CP028918_1_3273665_3275830.
- (S)-3-Hydroxyacyl-CoA <-> H2O + trans-2-Enoyl-CoA in the cytosol. (3S)-3-Hydroxyacyl-CoA hydro-lyase (EC 4.2.1.17), encoded by NZ_CP028918_1_3273665_3275830.
- (R)-3-Hydroxyacyl-CoA <-> H2O + cis-2,3-Dehydroacyl-CoA in the cytosol. (3R)-3-Hydroxyacyl-CoA hydro-lyase (EC 4.2.1.17), encoded by NZ_CP028918_1_3273665_3275830.
- H+ + NADH + 3-Oxotetradecanoyl-CoA -> NAD + (S)-3-Hydroxytetradecanoyl-CoA in the cytosol. (S)-3-Hydroxytetradecanoyl-CoA:NAD+ oxidoreductase (EC 1.1.1.35), encoded by NZ_CP028918_1_3273665_3275830.
- (S)-3-Hydroxytetradecanoyl-CoA <-> H2O + (2E)-Tetradecenoyl-CoA in the cytosol. (S)-3-Hydroxytetradecanoyl-CoA hydro-lyase (EC 4.2.1.17), encoded by NZ_CP028918_1_3273665_3275830.
- 3-Hydroxy-OPC8-CoA <-> H2O + trans-2-Enoyl-OPC8-CoA in the cytosol. rxn07679 (EC 4.2.1.17), encoded by NZ_CP028918_1_3273665_3275830.
- NAD + 3-Hydroxy-OPC8-CoA <-> H+ + NADH + 3-Oxo-OPC8-CoA in the cytosol. rxn07680 (EC 1.1.1.35), encoded by NZ_CP028918_1_3273665_3275830.
- 3-Hydroxy-OPC6-CoA <-> H2O + trans-2-Enoyl-OPC6-CoA in the cytosol. rxn07683 (EC 4.2.1.17), encoded by NZ_CP028918_1_3273665_3275830.
- NAD + 3-Hydroxy-OPC6-CoA <-> H+ + NADH + 3-Oxo-OPC6-CoA in the cytosol. rxn07684 (EC 1.1.1.35), encoded by NZ_CP028918_1_3273665_3275830.
- 3-Hydroxy-OPC4-CoA <-> H2O + trans-2-Enoyl-OPC4-CoA in the cytosol. rxn07687 (EC 4.2.1.17), encoded by NZ_CP028918_1_3273665_3275830.
- NAD + 3-Hydroxy-OPC4-CoA <-> H+ + NADH + 3-Oxo-OPC4-CoA in the cytosol. rxn07688 (EC 1.1.1.35), encoded by NZ_CP028918_1_3273665_3275830.
- H2O + (2E)-5-Methylhexa-2,4-dienoyl-CoA <-> 3-Hydroxy-5-methylhex-4-enoyl-CoA in the cytosol. 3-hydroxy-5-methylhex-4-enoyl-CoA hydro-lyase (EC 4.2.1.17), encoded by NZ_CP028918_1_3273665_3275830.
- NAD + 3-Hydroxy-5-methylhex-4-enoyl-CoA <-> H+ + NADH + 5-Methyl-3-oxo-4-hexenoyl-CoA in the cytosol. 3-hydroxy-5-methylhex-4-enoyl-CoA:NAD+ oxidoreductase (EC 1.1.1.35), encoded by NZ_CP028918_1_3273665_3275830.
- (S)-3-Hydroxyoctadecanoyl-CoA <-> H2O + (2E)-Octadecenoyl-CoA in the cytosol. 3-hydroxyacyl-CoA dehydratase (3-hydroxyoctadecanoyl-CoA) (EC 4.2.1.17), encoded by NZ_CP028918_1_3273665_3275830.
- NAD + (S)-3-Hydroxyoctadecanoyl-CoA -> H+ + NADH + 3-Oxostearoyl-CoA in the cytosol. 3-hydroxyacyl-CoA dehydrogenase (3-oxooctadecanoyl-CoA) (EC 1.1.1.35), encoded by NZ_CP028918_1_3273665_3275830.
- H+ + O2 + strcoa -> H2O2 + (2E)-Octadecenoyl-CoA in the cytosol. acyl-CoA oxidase (octadecanoyl-CoA), peroxisomal (EC 1.3.3.6), encoded by NZ_CP028918_1_1458708_1457545.
- O2 + Palmitoyl-CoA -> H2O2 + (2E)-Hexadecenoyl-CoA in the cytosol. acyl-CoA oxidase (hexadecanoyl-CoA), peroxisomal (EC 1.3.3.6), encoded by NZ_CP028918_1_1458708_1457545.
- O2 + Myristoyl-CoA -> H2O2 + (2E)-Tetradecenoyl-CoA in the cytosol. acyl-CoA oxidase (EC 1.3.3.6), encoded by NZ_CP028918_1_1458708_1457545.
- O2 + Lauroyl-CoA -> H2O2 + (2E)-Dodecenoyl-CoA in the cytosol. acyl-CoA oxidase (dodecanoyl-CoA), peroxisomal (EC 1.3.3.6), encoded by NZ_CP028918_1_1458708_1457545.
- O2 + Decanoyl-CoA -> H2O2 + (2E)-Decenoyl-CoA in the cytosol. acyl-CoA oxidase (decanoyl-CoA), peroxisomal (EC 1.3.3.6), encoded by NZ_CP028918_1_1458708_1457545.
- H2O + H+ + Methacrylyl-CoA <-> 3-Hydroxyisobutyryl-CoA in the cytosol. Enoyl-CoA hydratase (EC 4.2.1.17), encoded by NZ_CP028918_1_3273665_3275830.
- NAD + (2R)-3-hydroxy-2-methylpropanoate <-> H+ + NADH + (2S)-2-methyl-3-oxopropanoate in the cytosol. 3-Hydroxy-2-methylpropanoate:NAD+ oxidoreductase (EC 1.1.1.35), encoded by NZ_CP028918_1_3273665_3275830.

Genes: NZ_CP028918_1_3273665_3275830, NZ_CP028918_1_1458708_1457545